Heme synthesis in Corynebacterium glucuronolyticum ATCC 51866
Subsystem of AGORA2 Corynebacterium glucuronolyticum ATCC 51866, a genome-scale metabolic model of Corynebacterium glucuronolyticum ATCC 51866, version 2.01. It holds 10 reactions and 10 genes.

reaction | equation | compartment | EC | gene rule | PMID
G1SAT: glutamate-1-semialdehyde aminotransferase | L-Glutamate 1-semialdehyde ⇌ 5-Amino-4-oxopentanoate | cytosol | 5.4.3.8 | HMPREF0293_RS06720 or HMPREF0293_RS02535 | -
PPBNGS: Porphobilinogen Synthase | 2 5-Amino-4-oxopentanoate → 2 H2O + H+ + Porphobilinogen | cytosol | 4.2.1.24 | HMPREF0293_RS06680 | -
HMBS: Hydroxymethylbilane Synthase | H2O + 4 Porphobilinogen → Hydroxymethylbilane + 4 Ammonium | cytosol | 2.5.1.61, 4.3.1.8 | HMPREF0293_RS06660 | -
UPP3S: Uroporphyrinogen-Iii Synthase | Hydroxymethylbilane → H2O + Uroporphyrinogen III | cytosol | 4.2.1.75 | HMPREF0293_RS06675 | -
UPPDC1: Uroporphyrinogen Decarboxylase (Uroporphyrinogen Iii) | 4 H+ + Uroporphyrinogen III → 4 CO2 + Coproporphyrinogen III | cytosol | 4.1.1.37 | HMPREF0293_RS06700 | -
CPPPGO: Coproporphyrinogen Oxidase (O2 Required) | Coproporphyrinogen III + 2 H+ + O2 → 2 CO2 + 2 H2O + Protoporphyrinogen IX | cytosol | 1.3.3.3 | HMPREF0293_RS08845 | -
PPPH: protoporphyrin hydrolase | 3 O2 + 2 Protoporphyrinogen IX → 6 H2O + 2 Protoporphyrin | cytosol | 1.3.3.4 | HMPREF0293_RS06710 | -
FCLTc: Ferrochelatase, Cytosol | Fe2+ + Protoporphyrin → 2 H+ + Protoheme | cytosol | - | HMPREF0293_RS04000 | -
HEMEOS: Heme O synthase | Farnesyl diphosphate + H2O + Protoheme → Heme O + Diphosphate | cytosol | 2.5.1.- | HMPREF0293_RS04170 | -
UPPDC2b: uroporphyrinogen decarboxylase (uroporphyrinogen I) | UroporphyrinogenI + 4 H+ → 4 CO2 + Coproporphyrinogen I | cytosol | 4.1.1.37 | HMPREF0293_RS06700 | -

Genes: HMPREF0293_RS08845, HMPREF0293_RS04000, HMPREF0293_RS06720, HMPREF0293_RS02535, HMPREF0293_RS04170, HMPREF0293_RS06660, HMPREF0293_RS06680, HMPREF0293_RS06710, HMPREF0293_RS06675, HMPREF0293_RS06700